# Flavobacterium columnare FC-CSF-337

Carbohydrate-active enzymes of this genome, by CAZy family (locus or protein name [GenBank protein]).
Taxonomy ID: 996
Lineage: cellular organisms; Bacteria; Pseudomonadati; FCB group; Bacteroidota/Chlorobiota group; Bacteroidota; Flavobacteriia; Flavobacteriales; Flavobacteriaceae; Flavobacterium
Glycoside Hydrolases (GH) in 15 proteins; GlycosylTransferases (GT) in 50 proteins; Polysaccharide Lyases (PL) in 3 proteins; Carbohydrate Esterases (CE) in 5 proteins; Carbohydrate-Binding Modules (CBM) in 8 proteins

GH3 (1): ACSLMO_13760 [XZS89786.1]
GH5 (1): ACSLMO_02795 [XZS90591.1]
GH13 (1): ACSLMO_05350 [XZS91051.1]
GH19 (2): ACSLMO_02950 (fragment) [XZS90622.1]; ACSLMO_06945 [XZS91348.1]
GH23 (1): ACSLMO_07500 [XZS91499.1]
GH23+CBM50+CBM50+CBM50+CBM50 (1): ACSLMO_03265 [XZS90678.1]
GH25 (1): ACSLMO_14820 [XZS89961.1]
GH73 (1): ACSLMO_10650 [XZS89212.1]
GH73+CBM50 (1): ACSLMO_06855 [XZS91330.1]
GH163 (1): ACSLMO_05650 [XZS91107.1]
GH166 (1): ACSLMO_06345 [XZS91241.1]
GH171 (1): ACSLMO_00170 [XZS91434.1]
GH191 (1): ACSLMO_12090 [XZS89476.1]
GHnc (1): ACSLMO_02955 (fragment) [XZS90623.1]
GT2 (21): ACSLMO_02580 [XZS90556.1]; ACSLMO_07460 [XZS88635.1]; ACSLMO_14875 [XZS89971.1]; ACSLMO_05640 [XZS91105.1]; ACSLMO_02810 [XZS90594.1]; ACSLMO_08735 [XZS88876.1]; ACSLMO_04645 [XZS90930.1]; ACSLMO_14950 [XZS89986.1]; ACSLMO_01590 [XZS90367.1]; ACSLMO_12230 [XZS89502.1]; ACSLMO_15035 [XZS90002.1]; ACSLMO_14915 [XZS89979.1]; ACSLMO_08725 [XZS88874.1]; ACSLMO_12245 [XZS89505.1]; ACSLMO_12225 [XZS89501.1]; ACSLMO_13695 [XZS89773.1]; ACSLMO_14870 [XZS89970.1]; ACSLMO_06195 [XZS91211.1]; ACSLMO_06660 [XZS91292.1]; ACSLMO_12120 [XZS89482.1]; ACSLMO_08400 [XZS88810.1]
GT4 (10): ACSLMO_10140 [XZS89115.1]; ACSLMO_06335 (PelF) [XZS91239.1]; ACSLMO_14845 [XZS89965.1]; ACSLMO_08740 [XZS88877.1]; ACSLMO_14865 [XZS89969.1]; ACSLMO_14925 [XZS89981.1]; ACSLMO_14855 [XZS89967.1]; ACSLMO_13755 (BshA) [XZS89785.1]; ACSLMO_15030 [XZS90001.1]; ACSLMO_14880 (fragment) [XZS89972.1]
GT5 (1): ACSLMO_01635 (fragment) [XZS91444.1]
GT9 (1): ACSLMO_02540 [XZS90550.1]
GT19 (1): ACSLMO_05425 (LpxB) [XZS91065.1]
GT28 (1): ACSLMO_05825 (MurG) [XZS91141.1]
GT30 (1): ACSLMO_00415 [XZS90144.1]
GT51 (4): ACSLMO_02840 [XZS90600.1]; ACSLMO_00770 (PbpC) [XZS90212.1]; ACSLMO_03420 (MtgA) [XZS90707.1]; ACSLMO_01670 [XZS90382.1]
GT119 (2): ACSLMO_05820 [XZS91140.1]; ACSLMO_05485 (RodA) [XZS91076.1]
GT121 (1): ACSLMO_14850 (fragment) [XZS89966.1]
GTnc (7): ACSLMO_13045 [XZS89652.1]; ACSLMO_02790 [XZS90590.1]; ACSLMO_12240 [XZS89504.1]; ACSLMO_08195 [XZS88770.1]; ACSLMO_14935 [XZS89983.1]; ACSLMO_09155 [XZS88955.1]; ACSLMO_14920 [XZS89980.1]
PL8 (1): ACSLMO_02605 [XZS90561.1]
PL9 (1): ACSLMO_06375 [XZS91247.1]
PLnc (1): ACSLMO_07770 (fragment) [XZS88692.1]
CE4 (2): ACSLMO_06165 [XZS91205.1]; ACSLMO_00465 [XZS90152.1]
CE11 (1): ACSLMO_08965 [XZS88918.1]
CE14 (1): ACSLMO_10045 (Bshb1) [XZS89100.1]
CBM32 (2): ACSLMO_02530 [XZS90548.1]; ACSLMO_00640 [XZS90186.1]
CBM50+CBM50+CBM50 (1): ACSLMO_07225 [XZS91398.1]
CBM50+CBM50+CBM50+CBM50 (2): ACSLMO_12290 [XZS89514.1]; ACSLMO_12285 [XZS89513.1]
CBM114+CE26 (1): ACSLMO_06355 [XZS91243.1]